Photosynthesis > photophosphorylation > chlororespiration > NADH dehydrogenase-like (NDH) complex > subcomplex A > component NdhN
Schrenkiella parvula, MapMan bin assignment (PLAZA 5.0)

Identifier: 1.1.8.1.2.7
Parent bin: Photosynthesis > photophosphorylation > chlororespiration > NADH dehydrogenase-like (NDH) complex > subcomplex A

Genes assigned to this bin (1):
- Sp6g19920
